Dimethylallyl diphosphate biosynthesis in Rhizophagus irregularis

Class: Isoprenoid biosynthesis. Proteins placed by automatic annotation (unreviewed entries).

Sub-pathway: dimethylallyl diphosphate from isopentenyl diphosphate
Step 1 of 1: isopentenyl-diphosphate Delta-isomerase (EC 5.3.3.2). Genes: RhiirA4_500444 (A0A2I1G4E9)
  isopentenyl diphosphate = dimethylallyl diphosphate [RHEA:23284]
